A KEGG organism pathway
Organism: Brevundimonas vancanneytii (Prokaryotes > Bacteria > Alphaproteobacteria > Brevundimonas)
Genes are placed on KEGG's reference pathway by orthology. The organism may not use every step.

## Reaction sequence 1
1) D-Fructose 6-phosphate => D-Glucosamine 6-phosphate. L-Glutamine + D-Fructose 6-phosphate <=> L-Glutamate + D-Glucosamine 6-phosphate (R00768, EC 2.6.1.16). Catalysed by glutamine---fructose-6-phosphate transaminase (isomerizing): glmS (NCTC9239_03456).
2) D-Glucosamine 6-phosphate <=> alpha-D-Glucosamine 1-phosphate. alpha-D-Glucosamine 1-phosphate <=> D-Glucosamine 6-phosphate (R02060, EC 5.4.2.10). Catalysed by phosphoglucosamine mutase: glmM (NCTC9239_03457).
3) alpha-D-Glucosamine 1-phosphate => N-Acetyl-alpha-D-glucosamine 1-phosphate. Acetyl-CoA + alpha-D-Glucosamine 1-phosphate <=> CoA + N-Acetyl-alpha-D-glucosamine 1-phosphate (R05332, EC 2.3.1.157). Catalysed by bifunctional UDP-N-acetylglucosamine pyrophosphorylase / glucosamine-1-phosphate N-acetyltransferase: glmU (NCTC9239_01763).
4) N-Acetyl-alpha-D-glucosamine 1-phosphate => UDP-N-acetyl-alpha-D-glucosamine. UTP + N-Acetyl-alpha-D-glucosamine 1-phosphate <=> Diphosphate + UDP-N-acetyl-alpha-D-glucosamine (R00416, EC 2.7.7.23). Catalysed by bifunctional UDP-N-acetylglucosamine pyrophosphorylase / glucosamine-1-phosphate N-acetyltransferase: glmU.

## Reaction sequence 2
1) alpha-D-Glucose => alpha-D-Glucose 6-phosphate. ATP + alpha-D-Glucose <=> ADP + alpha-D-Glucose 6-phosphate (R01786, EC 2.7.1.2). Catalysed by glucokinase: glk (NCTC9239_00347).
2) alpha-D-Glucose 6-phosphate <=> D-Glucose 1-phosphate. D-Glucose 1-phosphate <=> alpha-D-Glucose 6-phosphate (R00959, EC 5.4.2.2). Catalysed by phosphomannomutase / phosphoglucomutase: algC (NCTC9239_03460).
3) D-Glucose 1-phosphate <=> UDP-glucose. UTP + D-Glucose 1-phosphate <=> Diphosphate + UDP-glucose (R00289, EC 2.7.7.9). Catalysed by UTP--glucose-1-phosphate uridylyltransferase: gtaB (NCTC9239_03455).

## Reaction sequence 3
1) UDP-glucose => UDP-glucuronate. UDP-glucose + H2O + 2 NAD+ <=> UDP-glucuronate + 2 NADH + 2 H+ (R00286, EC 1.1.1.22). Catalysed by UDPglucose 6-dehydrogenase: tuaD (NCTC9239_02795).
2) UDP-glucuronate <=> UDP-D-galacturonate (R01385, EC 5.1.3.6). Catalysed by UDP-glucuronate 4-epimerase: rffG_2 (NCTC9239_03093).

## Reaction sequence 4 (genes listed for only part of it)
1) 1,6-Anhydro-N-acetyl-beta-muramate => N-Acetylmuramic acid 6-phosphate. ATP + 1,6-Anhydro-N-acetyl-beta-muramate + H2O <=> ADP + N-Acetylmuramic acid 6-phosphate (R12755, EC 2.7.1.170). Catalysed by anhydro-N-acetylmuramic acid kinase: anmK (NCTC9239_01653).
2) N-Acetylmuramic acid 6-phosphate => N-Acetylmuramate. Reaction R11785. No gene is listed for this step.
3) N-Acetylmuramate => N-Acetylmuramic acid alpha-1-phosphate. N-Acetylmuramate + ATP <=> N-Acetylmuramic acid alpha-1-phosphate + ADP (R11024, EC 2.7.1.221). Catalysed by N-acetylmuramate 1-kinase: NCTC9239_00024.
4) N-Acetylmuramic acid alpha-1-phosphate => UDP-N-acetylmuramate. N-Acetylmuramic acid alpha-1-phosphate + UTP <=> UDP-N-acetylmuramate + Diphosphate (R11025, EC 2.7.7.99). Catalysed by N-acetyl-alpha-D-muramate 1-phosphate uridylyltransferase: galU (NCTC9239_00023).

## Further reactions
- UDP-N-acetyl-alpha-D-glucosamine => UDP-N-acetyl-3-(1-carboxyvinyl)-D-glucosamine. Phosphoenolpyruvate + UDP-N-acetyl-alpha-D-glucosamine <=> UDP-N-acetyl-3-(1-carboxyvinyl)-D-glucosamine + Orthophosphate (R00660, EC 2.5.1.7). Catalysed by UDP-N-acetylglucosamine 1-carboxyvinyltransferase: murA (NCTC9239_02154).
- UDP-glucuronate => UDP-D-xylose. UDP-glucuronate <=> UDP-D-xylose + CO2 (R01384, EC 4.1.1.35). Catalysed by UDP-glucuronate decarboxylase: arnA (NCTC9239_01326).
- D-Mannose 6-phosphate <=> D-Mannose 1-phosphate (R01818, EC 5.4.2.8). Catalysed by phosphomannomutase / phosphoglucomutase: algC.
- UDP-glucose <=> UDP-alpha-D-galactose (R00291, EC 5.1.3.2). Catalysed by UDP-glucose 4-epimerase: galE (NCTC9239_02819).
- N-Acetyl-D-glucosamine => N-Acetyl-D-glucosamine 6-phosphate. Protein N(pi)-phospho-L-histidine + N-Acetyl-D-glucosamine <=> Protein histidine + N-Acetyl-D-glucosamine 6-phosphate (R05199, EC 2.7.1.193). Catalysed by sugar PTS system EIIA component: NCTC9239_00076.
- N-Acetyl-D-glucosamine => N-Acetyl-alpha-D-glucosamine 1-phosphate. N-Acetyl-D-glucosamine + ATP <=> N-Acetyl-alpha-D-glucosamine 1-phosphate + ADP (R08968, EC 2.7.1.162, 2.7.1.-). Catalysed by N-acetylmuramate 1-kinase: NCTC9239_00024.
- Chitobiose => N-Acetyl-D-glucosamine. Chitobiose + H2O <=> 2 N-Acetyl-D-glucosamine (R00022, EC 3.2.1.52). Catalysed by beta-N-acetylhexosaminidase: nagZ (NCTC9239_02648).
- N-Acetylmuramate => N-Acetylmuramic acid 6-phosphate. N-Acetylmuramate + Protein N(pi)-phospho-L-histidine <=> N-Acetylmuramic acid 6-phosphate + Protein histidine (R08559, EC 2.7.1.192). Catalysed by sugar PTS system EIIA component: NCTC9239_00076.
- alpha-D-Glucose 6-phosphate <=> beta-D-Fructose 6-phosphate (R02740, EC 5.3.1.9). Catalysed by glucose-6-phosphate isomerase: pgi (NCTC9239_03379).
- alpha-D-Glucose 6-phosphate <=> D-Fructose 6-phosphate (R13199, EC 5.3.1.9). Catalysed by glucose-6-phosphate isomerase: pgi.
- UDP-glucose => UDP-6-sulfoquinovose. UDP-glucose + Sulfite <=> UDP-6-sulfoquinovose + H2O (R05775, EC 3.13.1.1). Catalysed by UDP-sulfoquinovose synthase: rfbE (NCTC9239_03454).
- D-Mannose => D-Mannose 6-phosphate. Protein N(pi)-phospho-L-histidine + D-Mannose <=> Protein histidine + D-Mannose 6-phosphate (R02630, EC 2.7.1.191). Catalysed by mannose PTS system EIIA component: manX (NCTC9239_03004).
- D-Fructose => D-Fructose 6-phosphate. ATP + D-Fructose <=> ADP + D-Fructose 6-phosphate (R00760, EC 2.7.1.4). Catalysed by fructokinase: mak (NCTC9239_00697).
- D-Glucose => alpha-D-Glucose 6-phosphate. Protein N(pi)-phospho-L-histidine + D-Glucose <=> Protein histidine + alpha-D-Glucose 6-phosphate (R02738, EC 2.7.1.199). Catalysed by sugar PTS system EIIA component: NCTC9239_00076.

This pathway is Amino sugar and nucleotide sugar metabolism - Brevundimonas vancanneytii.
KEGG pathway bvy00520
Class: Metabolism > Glycan biosynthesis and metabolism

## Modules complete in this genome
- UDP-Glc biosynthesis, Glc => UDP-Glc (M00549)
- UDP-GlcNAc biosynthesis, prokaryotes, Fru-6P => UDP-GlcNAc (M00909)
- UDP-GlcA/GalA biosynthesis, UDP-Glc => UDP-GlcA => UDP-GalA (M00999)
